Protein modification > cysteine disulfide formation > apoplast > atypical quiescin sulfhydryl oxidase (QSOX)
Punica granatum, MapMan bin assignment (PLAZA 5.0)

Identifier: 18.12.4.1
Parent bin: Protein modification > cysteine disulfide formation > apoplast

Genes assigned to this bin (1):
- PGR102G1044
